MapMan bin: Protein translocation > peroxisome > importomer translocation system > receptor export system > Pex1-Pex6 subcomplex > component Pex6
Species: Zostera marina
Database: MapMan bin assignment (PLAZA 5.0)
Identifier: 23.4.1.5.1.2
Parent bin: Protein translocation > peroxisome > importomer translocation system > receptor export system > Pex1-Pex6 subcomplex

Genes assigned to this bin (1):
- Zosma04g06460
